Organism: Corynebacterium glutamicum ATCC 13032, genome GCF_000011325.1 (Actinomycetota); 8 of 9 orthologous groups of one pathway present.

- FolE, GTP cyclohydrolase I (COG0302; EC 3.5.4.16): CGL_RS13435 (WP_011015316.1, 201 aa)
- NIF3, GTP cyclohydrolase II (COG0327; EC 3.5.4.16): CGL_RS11090 (WP_011014977.1, 380 aa)
- PhoA, Alkaline phosphatase (COG1785; EC 3.1.3.1): CGL_RS12170 (WP_011015136.1, 473 aa)
- FolB, Dihydroneopterin aldolase (COG1539; EC 4.1.2.25): CGL_RS13425 (WP_003853806.1, 130 aa)
- FolK, 7,8-dihydro-6-hydroxymethylpterin-pyrophosphokinase (COG0801; EC 2.7.6.3): CGL_RS13420 (WP_011015314.1, 159 aa)
- FolP, Dihydropteroate synthase (COG0294; EC 2.5.1.15): CGL_RS05545 (WP_003855021.1, 277 aa), CGL_RS13430 (WP_003853803.1, 284 aa)
- FolC, Folylpolyglutamate synthase/Dihydrofolate synthase (COG0285; EC 6.3.2.12;EC 6.3.2.17): CGL_RS11775 (WP_011265933.1, 507 aa)
- FolA, Dihydrofolate reductase (COG0262; EC 1.5.1.3): CGL_RS03600 (WP_011013844.1, 188 aa), CGL_RS04240 (WP_011013924.1, 152 aa)
Not found in this genome: FolE2 (COG1469)

Pathway or system: Folate biosynthesis.
